Photosynthesis > CAM/C4 photosynthesis > phosphoenolpyruvate (PEP) carboxylase activity > PEP carboxylase (PPC)
Oryza sativa Japonica Group, MapMan bin assignment (MapMan store resource 541)

Identifier: 1.4.1.1
Parent bin: Photosynthesis > CAM/C4 photosynthesis > phosphoenolpyruvate (PEP) carboxylase activity

Genes assigned to this bin (6):
- LOC4325309 (phosphoenolpyruvate carboxylase, housekeeping isozyme)
- LOC4325531 (phosphoenolpyruvate carboxylase 1)
- LOC4326138 (phosphoenolpyruvate carboxylase 4)
- LOC4328859 (phosphoenolpyruvate carboxylase 1)
- LOC4345387 (phosphoenolpyruvate carboxylase 2)
- LOC4346699 (phosphoenolpyruvate carboxylase 2)
